L-cysteine biosynthesis in Caballeronia temeraria

Class: Amino-acid biosynthesis. Proteins placed by automatic annotation (unreviewed entries).

Sub-pathway: L-cysteine from L-serine
Step 2 of 2: cysteine synthase (EC 2.5.1.47). Genes: AWB76_04292 (A0A158BIX9)
  O-acetyl-L-serine + hydrogen sulfide = L-cysteine + acetate [RHEA:14829]
